# Cytoskeleton organisation > microtubular network > Kinesin microtubule-based motor protein activities > motor protein (Kinesin-5)

Organism: Miscanthus sinensis
Source: MapMan bin assignment (PLAZA 5.0)

Genes assigned to this bin (10):
- Misin01G396200
- Misin02G383400
- Misin07G274900
- Misin13G147900
- Misin14G000200
- Misin14G005400
- Misin17G027700
- MisinT053900
- MisinT113100
- MisinT470700

Identifier: 20.1.3.4
Parent bin: Cytoskeleton organisation > microtubular network > Kinesin microtubule-based motor protein activities
